Protein homeostasis > ubiquitin-proteasome system > membrane-associated protein degradation > ER-associated protein degradation (ERAD) > delivery to proteasome > ubiquitin-proteasome shuttle factor (DSK2)
Chenopodium quinoa, MapMan bin assignment (MapMan store resource 546)

Identifier: 19.2.4.2.4.3
Parent bin: Protein homeostasis > ubiquitin-proteasome system > membrane-associated protein degradation > ER-associated protein degradation (ERAD) > delivery to proteasome

Genes assigned to this bin (2):
- aur62011703-ra
- aur62012926-ra
